B cell receptor signaling pathway - Microcebus murinus (gray mouse lemur)
KEGG pathway mmur04662
Organism: Microcebus murinus (gray mouse lemur) (Eukaryotes > Animals > Mammals > Primates)
Derived from the reference map by orthology, which does not show that the pathway is active here.
Class: Organismal Systems > Immune system

B cells are an important component of adaptive immunity. They produce and secrete millions of different antibody molecules, each of which recognizes a different (foreign) antigen. The B cell receptor (BCR) is an integral membrane protein complex that is composed of two immunoglobulin (Ig) heavy chains, two Ig light chains and two heterodimers of Ig-alpha and Ig-beta. After BCR ligation by antigen, three main protein tyrosine kinases (PTKs) -the SRC-family kinase LYN, SYK and the TEC-family kinase BTK- are activated. Phosphatidylinositol 3-kinase (PI3K) and phospholipase C-gamma 2 (PLC-gamma 2) are important downstream effectors of BCR signalling. This signalling ultimately results in the expression of immediate early genes that further activate the expression of other genes involved in B cell proliferation, differentiation and Ig production as well as other processes.

Interactions and regulation (reference wiring, genes placed by orthology):
  105862892 [IGH]/105883149 [IGH] activates LYN.
  LYN phosphorylates CD79A, CD79B, BTK, SYK and CD19.
  LYN activates DAPP1 by phosphorylation.
  LYN activates BANK1.
  SYK phosphorylates BLNK and PLCG2.
  SYK activates PIK3AP1 by phosphorylation.
  BLNK binds BTK and GRB2.
  BTK phosphorylates PLCG2.
  PLCG2 binds BLNK.
  PLCG2 is linked to RASGRP3 and PRKCB via Diacylglycerol.
  PLCG2 activates D-myo-Inositol 1,4,5-trisphosphate.
  PRKCB activates CARD11 by phosphorylation.
  RASGRP3 activates HRAS/KRAS/NRAS.
  HRAS/KRAS/NRAS acts indirectly on FOS/JUN.
  HRAS/KRAS/NRAS activates RAF1.
  RAF1 activates MAP2K1/MAP2K2 by phosphorylation.
  MAP2K1/MAP2K2 activates MAPK6/MAPK3/MAPK1 by phosphorylation.
  MAPK6/MAPK3/MAPK1 activates FOS/JUN by phosphorylation.
  GRB2 binds SOS2/SOS1.
  SOS2/SOS1 activates RASGRP3.
  PIK3AP1 binds PIK3CA group (PIK3CA, PIK3CB, PIK3CD, PIK3R2, PIK3R3, PIK3R1).
  PIK3CA group is linked to AKT1/AKT3/AKT2 via Phosphatidylinositol-3,4,5-trisphosphate.
  AKT1/AKT3/AKT2 inhibits GSK3B by phosphorylation.
  AKT1/AKT3/AKT2 phosphorylates the complex of IKBKB + IKBKG + CHUK/105867131 [IKBKA].
  DAPP1 activates RAC1/RAC2/RAC3.
  BANK1 binds PLCG2.
  CD19 activates PIK3CA group and VAV3/VAV1/VAV2.
  PTPN6 binds 105873660 [LILR], CD22 and CD72.
  PTPN6 inhibits BTK and SYK by dephosphorylation.
  BLK binds BANK1.
  BLK activates PLCG2 by phosphorylation.
  VAV3/VAV1/VAV2 binds BLNK.
  VAV3/VAV1/VAV2 activates RAC1/RAC2/RAC3.
  Calcium cation activates PPP3CC group (PPP3CC, PPP3CA, PPP3CB, PPP3R1, PPP3R2).
  PPP3CC group dephosphorylates NFATC2/NFATC1/NFATC3.
  INPP5D/INPPL1 binds FCGR2B.
  INPP5D/INPPL1 inhibits Phosphatidylinositol-3,4,5-trisphosphate by dephosphorylation.
  The complex of MALT1 + BCL10 + CARD11 activates IKBKG by ubiquitination.
  IKBKB phosphorylates NFKBIB/NFKBIA/NFKBIE.
  NFKBIB/NFKBIA/NFKBIE dissociates from NFKB1/RELA.

Genes:
  PIK3CA (105855821): phosphatidylinositol 4,5-bisphosphate 3-kinase catalytic subunit alpha isoform isoform X1 [K00922; EC 2.7.1.153]
  PIK3CB (105862660): phosphatidylinositol 4,5-bisphosphate 3-kinase catalytic subunit beta isoform isoform X1 [K00922; EC 2.7.1.153]
  PIK3CD (105886063): phosphatidylinositol 4,5-bisphosphate 3-kinase catalytic subunit delta isoform isoform X1 [K00922; EC 2.7.1.153]
  NFKB1 (105874819): nuclear factor NF-kappa-B p105 subunit isoform X1 [K02580]
  NFKBIB (105876808): NF-kappa-B inhibitor beta [K02581]
  PIK3R2 (105855026): phosphatidylinositol 3-kinase regulatory subunit beta [K02649]
  PIK3R3 (105877483): phosphatidylinositol 3-kinase regulatory subunit gamma isoform X1 [K02649]
  PIK3R1 (105881219): phosphatidylinositol 3-kinase regulatory subunit alpha isoform X1 [K02649]
  HRAS (105874032): GTPase HRas [K02833]
  GSK3B (105879917): glycogen synthase kinase-3 beta isoform X1 [K03083; EC 2.7.11.26]
  INPP5D (105886150): phosphatidylinositol 3,4,5-trisphosphate 5-phosphatase 1 [K03084; EC 3.1.3.86]
  SOS2 (105867678): son of sevenless homolog 2 [K03099]
  SOS1 (105884529): son of sevenless homolog 1 [K03099]
  CR2 (105868169): complement receptor type 2 [K04012]
  PPP3CC (105857150): serine/threonine-protein phosphatase 2B catalytic subunit gamma isoform isoform X1 [K04348; EC 3.1.3.16]
  PPP3CA (105863295): serine/threonine-protein phosphatase 2B catalytic subunit alpha isoform isoform X1 [K04348; EC 3.1.3.16]
  PPP3CB (105868798): serine/threonine-protein phosphatase 2B catalytic subunit beta isoform isoform X1 [K04348; EC 3.1.3.16]
  GRB2 (105878936): growth factor receptor-bound protein 2 [K04364]
  RAF1 (105882676): RAF proto-oncogene serine/threonine-protein kinase isoform X1 [K04366; EC 2.7.11.1]
  MAP2K1 (105868083): dual specificity mitogen-activated protein kinase kinase 1 [K04368; EC 2.7.12.2]
  MAP2K2 (105873938): dual specificity mitogen-activated protein kinase kinase 2 [K04369; EC 2.7.12.2]
  MAPK6 (105870697): mitogen-activated protein kinase 1/3 [K04371; EC 2.7.11.24]
  MAPK3 (105871124): mitogen-activated protein kinase 3 [K04371; EC 2.7.11.24]
  MAPK1 (105877796): mitogen-activated protein kinase 1 [K04371; EC 2.7.11.24]
  FOS (105858849): proto-oncogene c-Fos [K04379]
  RAC1 (105868254): ras-related C3 botulinum toxin substrate 1 isoform X1 [K04392]
  NFATC1 (105884723): nuclear factor of activated T-cells, cytoplasmic 1 isoform X1 [K04446]
  JUN (105882585): transcription factor AP-1 [K04448]
  AKT1 (105861093): RAC-alpha serine/threonine-protein kinase isoform X1 [K04456; EC 2.7.11.1]
  AKT3 (105863738): RAC-gamma serine/threonine-protein kinase isoform X1 [K04456; EC 2.7.11.1]
  AKT2 (105876768): RAC-beta serine/threonine-protein kinase isoform X1 [K04456; EC 2.7.11.1]
  105867131: inhibitor of nuclear factor kappa-B kinase subunit alpha [K04467; EC 2.7.11.10]
  CHUK (105873508): LOW QUALITY PROTEIN: inhibitor of nuclear factor kappa-B kinase subunit alpha [K04467; EC 2.7.11.10]
  NFKBIA (105855502): NF-kappa-B inhibitor alpha [K04734]
  RELA (105878531): transcription factor p65 isoform X1 [K04735]
  PTPN6 (105868990): tyrosine-protein phosphatase non-receptor type 6 isoform X1 [K05697; EC 3.1.3.48]
  VAV3 (105863975): guanine nucleotide exchange factor VAV3 isoform X2 [K05730]
  VAV1 (105869683): proto-oncogene vav isoform X1 [K05730]
  VAV2 (105880820): guanine nucleotide exchange factor VAV2 isoform X1 [K05730]
  LYN (105876398): tyrosine-protein kinase Lyn isoform X1 [K05854; EC 2.7.10.2]
  SYK (105876181): tyrosine-protein kinase SYK isoform X1 [K05855; EC 2.7.10.2]
  PLCG2 (105859475): 1-phosphatidylinositol 4,5-bisphosphate phosphodiesterase gamma-2 [K05859; EC 3.1.4.11]
  NFKBIE (105859539): NF-kappa-B inhibitor epsilon [K05872]
  PPP3R1 (105863245): calcineurin subunit B type 1 isoform X1 [K06268]
  PPP3R2 (105873751): calcineurin subunit B type 2 [K06268]
  CD19 (105868284): B-lymphocyte antigen CD19 [K06465]
  CD22 (105876931): B-cell receptor CD22 [K06467]
  CD72 (105874320): B-cell differentiation antigen CD72 isoform X1 [K06504]
  CD79A (105867987): CD79A antigen [K06506]
  CD79B (105861740): CD79B antigen [K06507]
  CD81 (105867517): CD81 antigen [K06508]
  105873660: leukocyte immunoglobulin-like receptor subfamily A member 6 [K06512]
  105862892: uncharacterized protein LOC105862892 [K06856]
  105883149: uncharacterized protein LOC105883149 [K06856]
  IKBKB (105878144): inhibitor of nuclear factor kappa-B kinase subunit beta isoform X1 [K07209; EC 2.7.11.10]
  IKBKG (105867816): NF-kappa-B essential modulator isoform X1 [K07210]
  CARD11 (105868462): caspase recruitment domain-containing protein 11 isoform X1 [K07367]
  BCL10 (105861804): B-cell lymphoma/leukemia 10 [K07368]
  MALT1 (105860630): mucosa-associated lymphoid tissue lymphoma translocation protein 1 isoform X1 [K07369; EC 3.4.22.-]
  BTK (105873066): tyrosine-protein kinase BTK [K07370; EC 2.7.10.2]
  BLNK (105872835): B-cell linker protein [K07371]
  KRAS (105857286): GTPase KRas isoform X1 [K07827]
  NRAS (105878710): GTPase NRas [K07828]
  RAC2 (105883746): ras-related C3 botulinum toxin substrate 2 isoform X1 [K07860]
  RAC3 (105878067): ras-related C3 botulinum toxin substrate 3 isoform X1 [K07861]
  BLK (105864819): B lymphoid tyrosine kinase [K08890; EC 2.7.10.2]
  DAPP1 (105856566): dual adapter for phosphotyrosine and 3-phosphotyrosine and 3-phosphoinositide [K12229]
  PIK3AP1 (105872890): phosphoinositide 3-kinase adapter protein 1 [K12230]
  RASGRP3 (105884482): ras guanyl-releasing protein 3 isoform X1 [K12362]
  FCGR2B (105873560): low affinity immunoglobulin gamma Fc region receptor II-b isoform X1 [K12560]
  INPPL1 (105860386): phosphatidylinositol 3,4,5-trisphosphate 5-phosphatase 2 isoform X1 [K15909; EC 3.1.3.86]
  NFATC2 (105872262): nuclear factor of activated T-cells, cytoplasmic 2 isoform X1 [K17332]
  NFATC3 (105858914): nuclear factor of activated T-cells, cytoplasmic 3 isoform X1 [K17333]
  PRKCB (105879718): protein kinase C beta type isoform X1 [K19662; EC 2.7.11.13]
  BANK1 (105874827): B-cell scaffold protein with ankyrin repeats [K26239]
